EMBL GEMs Phaeodactylibacter xiamenensis KD52: Pyrimidine metabolism
Organism: Phaeodactylibacter xiamenensis KD52
4 reactions and 3 genes.
The model file names no subsystems; reactions are grouped by the subsystem or pathway that their identifiers have in BiGG, VMH, KEGG or MetaCyc, so a group may be only a fragment of its pathway.

1. DCTP deaminase (DCTPD2), EC 3.5.4.13
   CTP + H+ + H2O => Ammonium + UTP  (cytosol)
   Genes: dcd [WP_044219349_1]

2. ITP:cytidine 5'-phosphotransferase (ITCY), EC 2.7.1.48
   Cytidine + ITP => CMP + H+ + IDP  (cytosol)
   Genes: WP_044227749.1

3. Pyruvate kinase(5) (PYK5), EC 2.7.1.40
   H+ + IDP + Phosphoenolpyruvate => ITP + Pyruvate  (cytosol)
   Genes: pyk [WP_044221100_1]

4. Uridine kinase (ITP:Uridine) (URIK3), EC 2.7.1.48
   ITP + Uridine => H+ + IDP + UMP  (cytosol)
   Genes: WP_044227749.1

Genes: dcd, WP_044227749.1, pyk